DNA replication in Pyrenophora teres f. teres 0-1

Class: Genetic information processing. Proteins placed by automatic annotation (unreviewed entries).

Member: ribonucleoside-diphosphate reductase (EC 1.17.4.1). Genes: PTT_14367 (E3RY21)
  a 2'-deoxyribonucleoside 5'-diphosphate + [thioredoxin]-disulfide + H2O = a ribonucleoside 5'-diphosphate + [thioredoxin]-dithiol [RHEA:23252]
